One subsystem of AGORA2 Lactobacillus mali KCTC 3596 DSM 20444, a genome-scale metabolic model of Lactobacillus mali KCTC 3596 DSM 20444, version 2.01: 54 reactions and 31 genes.
Reactions are grouped by the subsystem they have in other AGORA2 strains.

1. 2,3-Cyclic UMP 3-nucleotidohydrolase, EC 3.1.4.16
   2,3-cyclic UMP(1-) + H2O => 3-UMP(2-) + H+  (cytoplasm)
   Genes: FD00_RS00845 or FD00_RS07335

2. 2,3-Cyclic CMP 3-nucleotidohydrolase, EC 3.1.4.16
   2,3-Cyclic CMP + H2O => 3-cmp + H+  (cytoplasm)
   Genes: FD00_RS07335 or FD00_RS00845

3. 2,3-Cyclic AMP 3-nucleotidohydrolase, EC 3.1.4.16
   2,3-Cyclic AMP + H2O => 3-AMP(2-) + H+  (cytoplasm)
   Genes: FD00_RS00845 or FD00_RS07335

4. 2,3-Cyclic GMP 3-nucleotidohydrolase, EC 3.1.4.16
   2,3-Cyclic GMP + H2O => 3-GMP + H+  (cytoplasm)
   Genes: FD00_RS07335 or FD00_RS00845

5. Adenylate Kinase, EC 2.7.4.3
   AMP + ATP <=> 2 ADP  (cytoplasm)
   Genes: FD00_RS06770

6. ADPribose Diphosphatase, EC 3.6.1.13
   ADPribose + H2O => AMP + 2 H+ + alpha-D-Ribose 5-phosphate  (cytoplasm)
   Genes: FD00_RS03485

7. 3, 5-Bisphosphate Nucleotidase, EC 3.1.3.7, 3.1.3.97
   H2O + adenosine 3,5-bismonophosphate(4-) => AMP + phosphate  (cytoplasm)

8. ATPcytidine 5-Phosphotransferase, EC 2.7.1.213, 2.7.1.48
   ATP + Cytidine => ADP + CMP + H+  (cytoplasm)
   Genes: FD00_RS04990

9. cytidine kinase (GTP), EC 2.7.1.213, 2.7.1.48
   Cytidine + GTP => CMP + GDP + H+  (cytoplasm)
   Genes: FD00_RS04990

10. Cytidylate Kinase (CMP), EC 2.7.4.14, 2.7.4.25
   ATP + CMP <=> ADP + CDP  (cytoplasm)
   Genes: FD00_RS07215

11. Nucleoside-Diphosphate Kinase (ATP:CDP), EC 2.7.4.6
   ATP + CDP <=> ADP + CTP  (cytoplasm)
   Genes: FD00_RS04290

12. ribonucleoside-triphosphate reductase (CTP), EC 1.17.4.2
   CTP + Reduced thioredoxin => dCTP + H2O + Oxidized thioredoxin  (cytoplasm)
   Genes: FD00_RS00140

13. Nucleoside-Diphosphate Kinase (ATP:dCDP), EC 2.7.4.6
   ATP + dCDP <=> ADP + dCTP  (cytoplasm)
   Genes: FD00_RS04290

14. Ribonucleoside-Diphosphate Reductase (CDP), EC 1.17.4.1
   CDP + Reduced thioredoxin => dCDP + H2O + Oxidized thioredoxin  (cytoplasm)
   Genes: FD00_RS06055 and (FD00_RS06045 or FD00_RS08385) and FD00_RS06050

15. Cytidylate Kinase (dCMP), EC 2.7.4.13, 2.7.4.14, 2.7.4.25
   ATP + dCMP <=> ADP + dCDP  (cytoplasm)
   Genes: FD00_RS07215

16. Deoxyadenosine Kinase, EC 2.7.1.145, 2.7.1.74, 2.7.1.76
   ATP + 2-deoxyadenosine => ADP + dAMP(2-) + H+  (cytoplasm)
   Genes: (FD00_RS07835 or FD00_RS08615) and (FD00_RS07835 or FD00_RS08615)

17. ATP:AMP Phosphotransferase Ec:2.7.4.11
   ATP + dAMP(2-) <=> ADP + dADP  (cytoplasm)
   Genes: FD00_RS06770

18. guanylate kinase (GMPdATP), EC 2.7.4.8
   dATP + GMP <=> dADP + GDP  (cytoplasm)
   Genes: FD00_RS07980 or FD00_RS07650 or FD00_RS05655

19. Nucleoside-Diphosphate Kinase (ATP:dADP), EC 2.7.4.6
   ATP + dADP <=> ADP + dATP  (cytoplasm)
   Genes: FD00_RS04290

20. Deoxyuridine Kinase (ATP:Deoxyuridine), EC 2.7.1.145, 2.7.1.21
   ATP + Deoxyuridine => ADP + dUMP + H+  (cytoplasm)
   Genes: FD00_RS07915 or FD00_RS02735

21. Thymidylate Synthase, EC 2.1.1.45
   dUMP + 5,10-Methylenetetrahydrofolate => 7,8-Dihydrofolate + dTMP  (cytoplasm)
   Genes: FD00_RS11105

22. DTMP Kinase, EC 2.7.4.12, 2.7.4.13, 2.7.4.9
   ATP + dTMP => ADP + dTDP  (cytoplasm)
   Genes: FD00_RS06005

23. Nucleoside-Diphosphate Kinase (ATP:dTDP), EC 2.7.4.6
   ATP + dTDP <=> ADP + dTTP  (cytoplasm)
   Genes: FD00_RS04290

24. Deoxyuridine Phosphorylase, EC 2.4.2.1, 2.4.2.2, 2.4.2.3, 2.4.2.4
   Deoxyuridine + phosphate <=> 2-Deoxy-D-ribose 1-phosphate + uracil  (cytoplasm)
   Genes: FD00_RS08080

25. Guanosine ribohydrolase, EC 3.2.2.1
   Guanosine + H2O => Guanine + D-ribose  (cytoplasm)
   Genes: FD00_RS02310 or FD00_RS06240 or FD00_RS10390

26. Inosine hydrolase, EC 3.2.2.8
   H2O + Inosine => Hypoxanthine + D-ribose  (cytoplasm)
   Genes: FD00_RS02310 or FD00_RS06240 or FD00_RS10390

27. Nucleoside-Diphosphate Kinase (ATP:GDP), EC 2.7.4.6
   ATP + GDP <=> ADP + GTP  (cytoplasm)
   Genes: FD00_RS04290

28. Nucleoside-Diphosphate Kinase (ATP:UDP), EC 2.7.4.6
   ATP + UDP <=> ADP + UTP  (cytoplasm)
   Genes: FD00_RS04290

29. CTP Synthase (NH3), EC 6.3.4.2
   ATP + Ammonium + UTP => ADP + CTP + 2 H+ + phosphate  (cytoplasm)
   Genes: FD00_RS05935

30. UTPcytidine 5-phosphotransferase, EC 2.7.1.48
   Cytidine + UTP => CMP + H+ + UDP  (cytoplasm)
   Genes: FD00_RS04990

31. ribonucleoside-triphosphate reductase (UTP), EC 1.17.4.2
   Reduced thioredoxin + UTP => dUTP + H2O + Oxidized thioredoxin  (cytoplasm)
   Genes: FD00_RS00140

32. Nucleoside-Diphosphate Kinase (ATP:dUDP), EC 2.7.4.6
   ATP + dUDP <=> ADP + dUTP  (cytoplasm)
   Genes: FD00_RS04290

33. Purine-Nucleoside Phosphorylase (Adenosine), EC 2.4.2.1
   Adenosine + phosphate <=> Adenine + alpha-D-Ribose 1-phosphate  (cytoplasm)
   Genes: FD00_RS08080

34. Purine-Nucleoside Phosphorylase (Xanthosine), EC 2.4.2.-, 2.4.2.1
   phosphate + xanthosine <=> alpha-D-Ribose 1-phosphate + Xanthine  (cytoplasm)
   Genes: FD00_RS08080

35. Ribonucleoside-Diphosphate Reductase (ADP), EC 1.17.4.1
   ADP + Reduced thioredoxin => dADP + H2O + Oxidized thioredoxin  (cytoplasm)
   Genes: (FD00_RS08385 or FD00_RS06045) and FD00_RS06050 and FD00_RS06055

36. Ribonucleoside-Diphosphate Reductase (GDP), EC 1.17.4.1
   GDP + Reduced thioredoxin => dGDP + H2O + Oxidized thioredoxin  (cytoplasm)
   Genes: FD00_RS06055 and FD00_RS06050 and (FD00_RS08385 or FD00_RS06045)

37. Deoxyguanylate Kinase (dGMP:ATP), EC 2.7.4.12, 2.7.4.13, 2.7.4.8
   ATP + dGMP <=> ADP + dGDP  (cytoplasm)
   Genes: FD00_RS07650 or FD00_RS07980 or FD00_RS05655

38. Nucleoside-Diphosphate Kinase (ATP:dGDP), EC 2.7.4.6
   ATP + dGDP <=> ADP + dGTP  (cytoplasm)
   Genes: FD00_RS04290

39. Nucleoside triphosphate tripolyhydrolase, EC 3.1.5.1
   dGTP + H2O => Deoxyguanosine + triphosphate(5-)  (cytoplasm)
   Genes: FD00_RS05920

40. ATP:Deoxyguanosine 5-Phosphotransferase, EC 2.7.1.113
   ATP + Deoxyguanosine => ADP + dGMP + H+  (cytoplasm)
   Genes: (FD00_RS08615 or FD00_RS07835) and (FD00_RS07835 or FD00_RS08615)

41. adenylate kinase (Inorganic triphosphate), EC 2.7.4.3
   AMP + triphosphate(5-) <=> ADP + Diphosphate  (cytoplasm)
   Genes: FD00_RS06770

42. Ribonucleoside-Diphosphate Reductase (UDP), EC 1.17.4.1
   Reduced thioredoxin + UDP => dUDP + H2O + Oxidized thioredoxin  (cytoplasm)
   Genes: FD00_RS06055 and (FD00_RS06045 or FD00_RS08385) and FD00_RS06050

43. ribonucleoside-triphosphate reductase (ATP), EC 1.17.4.2
   ATP + Reduced thioredoxin => dATP + H2O + Oxidized thioredoxin  (cytoplasm)
   Genes: FD00_RS00140

44. ribonucleoside-triphosphate reductase (GTP), EC 1.17.4.2
   GTP + Reduced thioredoxin => dGTP + H2O + Oxidized thioredoxin  (cytoplasm)
   Genes: FD00_RS00140

45. Thymidine Kinase (ATP:Thymidine), EC 2.7.1.145, 2.7.1.21
   ATP + Thymidine => ADP + dTMP + H+  (cytoplasm)
   Genes: FD00_RS07915 or FD00_RS02735

46. UMP Kinase, EC 2.7.4.14, 2.7.4.22, 2.7.4.4
   ATP + UMP <=> ADP + UDP  (cytoplasm)

47. Xanthosine hydrolase, EC 3.2.2.8
   H2O + xanthosine => D-ribose + Xanthine  (cytoplasm)
   Genes: FD00_RS02310 or FD00_RS06240 or FD00_RS10390

48. Adenylosuccinate Synthase, EC 6.3.4.4
   L-aspartate + GTP + IMP => N6-(1,2-Dicarboxyethyl)-AMP + GDP + 2 H+ + phosphate  (cytoplasm)
   Genes: FD00_RS07300

49. ITPcytidine 5-phosphotransferase, EC 2.7.4.14
   Cytidine + ITP(3-) => CMP + H+ + IDP(3-)  (cytoplasm)
   Genes: FD00_RS07215

50. Nucleoside-Diphosphate Kinase (ATP:IDP), EC 2.7.4.6
   ATP + IDP(3-) <=> ADP + ITP(3-)  (cytoplasm)
   Genes: FD00_RS04290

51. Guanylate Kinase (GMP:ATP), EC 2.7.4.8
   ATP + GMP <=> ADP + GDP  (cytoplasm)
   Genes: FD00_RS07650 or FD00_RS07980 or FD00_RS05655

52. GMP Reductase, EC 1.7.1.7
   GMP + 2 H+ + NADPH => IMP + NADP+ + Ammonium  (cytoplasm)
   Genes: FD00_RS00225

53. IMP Dehydrogenase, EC 1.1.1.205
   H2O + IMP + NAD+ => H+ + NADH + Xanthosine 5-phosphate  (cytoplasm)
   Genes: FD00_RS01730

54. GMP Synthase, EC 6.3.5.2
   ATP + L-glutamine + H2O + Xanthosine 5-phosphate => AMP + L-glutamate + GMP + 2 H+ + Diphosphate  (cytoplasm)
   Genes: FD00_RS05745

Subsystem: Nucleotide interconversion